Membrane bioenergetics in Streptomyces katrae S3
Subsystem of EMBL GEMs Streptomyces katrae S3, a genome-scale metabolic model of Streptomyces katrae S3. It holds 4 reactions and 7 genes.
The model file names no subsystems; reactions are grouped by the subsystem or pathway that their identifiers have in BiGG, VMH, KEGG or MetaCyc, so a group may be only a fragment of its pathway.

1. FMN reductase  NADPH dependent
   FMN + H+ + NADPH => NADP+ + Flavin mononucleotide reduced  (cytosol)

2. Menaquinol oxidase  71 protons
   2 H+ [cytosol] + 0.5 O2 [cytosol] + Menaquinol 7 [cytosol] => H2O [cytosol] + 2 H+ [extracellular space] + Menaquinone 7 [cytosol]
   Genes: WP_079428696.1 and WP_079428698.1

3. NADH dehydrogenase  Menaquinone 7  no proton
   H+ + NADH + Menaquinone 7 => NAD+ + Menaquinol 7  (cytosol)
   Genes: WP_079427585.1 or WP_079428352.1 or WP_079428948.1

4. Nitrate reductase
   2 H+ [cytosol] + Nitrate [cytosol] + Menaquinol 7 [cytosol] => H2O [cytosol] + Nitrite [cytosol] + 2 H+ [extracellular space] + Menaquinone 7 [cytosol]
   Genes: WP_079426751.1 and WP_079426770.1

Genes: WP_079428696.1, WP_079428698.1, WP_079427585.1, WP_079428352.1, WP_079428948.1, WP_079426751.1, WP_079426770.1